Pathway: Alanine, aspartate and glutamate metabolism - Aedes albopictus (Asian tiger mosquito)
KEGG pathway aalb00250
Organism: Aedes albopictus (Asian tiger mosquito) (Eukaryotes > Animals > Insects > Diptera)
The steps and any description are KEGG's general ones. This genome's genes are matched to them by orthology.
Class: Metabolism > Amino acid metabolism

GABA (gamma-Aminobutyrate) shunt (module M00027, complete in this genome):
1) L-Glutamate => 4-Aminobutanoate. L-Glutamate <=> 4-Aminobutanoate + CO2 (R00261, EC 4.1.1.15). Catalysed by glutamate decarboxylase: Gad1 (109414261), 109423756.
2) 4-Aminobutanoate <=> Succinate semialdehyde. 4-Aminobutanoate + 2-Oxoglutarate <=> Succinate semialdehyde + L-Glutamate (R01648, EC 2.6.1.19). Catalysed by 4-aminobutyrate aminotransferase / (S)-3-amino-2-methylpropionate transaminase: Gabat (109400686), 115270049.
3) Succinate semialdehyde => Succinate. Succinate semialdehyde + NAD+ + H2O <=> Succinate + NADH + H+ (R00713, EC 1.2.1.24). Catalysed by succinate-semialdehyde dehydrogenase: Ssadh (109412138).

Further reactions:
- L-Glutamate <=> Ammonia + 2-Oxoglutarate. L-Glutamate + NAD+ + H2O <=> 2-Oxoglutarate + Ammonia + NADH + H+ (R00243, EC 1.4.1.3). Catalysed by glutamate dehydrogenase (NAD(P)+): 109403864, 109429732, Gdh (109430715), 115253552.
- L-Glutamine + 2-Oxoglutarate => L-Glutamate. 2 L-Glutamate + NAD+ <=> L-Glutamine + 2-Oxoglutarate + NADH + H+ (R00093, EC 1.4.1.14). Catalysed by glutamate synthase (NADH): 109410517.
- L-Glutamate <=> Ammonia + 2-Oxoglutarate. L-Glutamate + NADP+ + H2O <=> 2-Oxoglutarate + Ammonia + NADPH + H+ (R00248, EC 1.4.1.3). Catalysed by glutamate dehydrogenase (NAD(P)+): 109403864, 109429732, Gdh, 115253552.
- L-Glutamate => L-Glutamine. ATP + L-Glutamate + Ammonia <=> ADP + Orthophosphate + L-Glutamine (R00253, EC 6.3.1.2). Catalysed by glutamine synthetase: 109399946, 109427781, Gs2 (115267077).
- L-Glutamine => Ammonia + L-Glutamate. L-Glutamine + H2O <=> L-Glutamate + Ammonia (R00256, EC 3.5.1.2, 6.3.5.5). Catalysed by glutaminase: GLS (109424150), 109430836; carbamoyl-phosphate synthase / aspartate carbamoyltransferase / dihydroorotase: 109397692, rudimentary (109432961).
- L-Glutamine => Carbamoyl phosphate. 2 ATP + L-Glutamine + HCO3- + H2O <=> 2 ADP + Orthophosphate + L-Glutamate + Carbamoyl phosphate (R00575, EC 6.3.5.5). Catalysed by carbamoyl-phosphate synthase / aspartate carbamoyltransferase / dihydroorotase: 109397692, rudimentary.
- 2-Oxoglutaramate => 2-Oxoglutarate. 2-Oxoglutaramate + H2O <=> 2-Oxoglutarate + Ammonia (R00269, EC 3.5.1.3). Catalysed by omega-amidase: 109408865, 109430394, 109430401, 109430403, 109430404.
- L-Glutamine => D-Glucosamine 6-phosphate. L-Glutamine + D-Fructose 6-phosphate <=> L-Glutamate + D-Glucosamine 6-phosphate (R00768, EC 2.6.1.16). Catalysed by glutamine---fructose-6-phosphate transaminase (isomerizing): 109399090.
- L-Glutamine => 5-Phosphoribosylamine. 5-Phosphoribosylamine + Diphosphate + L-Glutamate <=> L-Glutamine + 5-Phospho-alpha-D-ribose 1-diphosphate + H2O (R01072, EC 2.4.2.14). Catalysed by amidophosphoribosyltransferase: 109422143, 109432623, 115269103.
- (S)-1-Pyrroline-5-carboxylate <=> L-Glutamate. (S)-1-Pyrroline-5-carboxylate + NAD+ + 2 H2O <=> L-Glutamate + NADH + H+ (R00707, EC 1.2.1.88). Catalysed by 1-pyrroline-5-carboxylate dehydrogenase: 109398219, P5CDh1 (115263769).
- (S)-1-Pyrroline-5-carboxylate <=> L-Glutamate. (S)-1-Pyrroline-5-carboxylate + NADP+ + 2 H2O <=> L-Glutamate + NADPH + H+ (R00708, EC 1.2.1.88). Catalysed by 1-pyrroline-5-carboxylate dehydrogenase: 109398219, P5CDh1.
- L-Alanine <=> Pyruvate. L-Alanine + 2-Oxoglutarate <=> Pyruvate + L-Glutamate (R00258, EC 2.6.1.2). Catalysed by alanine transaminase: 109409457, 109415318, 115256851.
- L-Alanine => Pyruvate. L-Alanine + Glyoxylate <=> Pyruvate + Glycine (R00369, EC 2.6.1.44). Catalysed by alanine-glyoxylate transaminase / (R)-3-amino-2-methylpropionate-pyruvate transaminase: 109426022, 115268050; alanine-glyoxylate transaminase / serine-glyoxylate transaminase / serine-pyruvate transaminase: 109411428, 109423636, 109428861, Agxt (115264135), 115264148.
- 2-Oxosuccinamate => Oxaloacetate. 2-Oxosuccinamate + H2O <=> Oxaloacetate + Ammonia (R00348, EC 3.5.1.3). Catalysed by omega-amidase: 109408865, 109430394, 109430401, 109430403, 109430404.
- L-Aspartate <=> Oxaloacetate. L-Aspartate + 2-Oxoglutarate <=> Oxaloacetate + L-Glutamate (R00355, EC 2.6.1.1). Catalysed by aspartate aminotransferase, cytoplasmic: Got1 (109423544); aspartate aminotransferase, mitochondrial: 109409315, Got2 (109419113).
- D-Aspartate => Oxaloacetate. D-Aspartate + H2O + Oxygen <=> Oxaloacetate + Ammonia + Hydrogen peroxide (R00359, EC 1.4.3.1). Catalysed by D-aspartate oxidase: 109417953.
- L-Asparagine => L-Aspartate. L-Asparagine + H2O <=> L-Aspartate + Ammonia (R00485, EC 3.5.1.1). Catalysed by L-asparaginase / beta-aspartyl-peptidase: 109427670, 109427671, 109431443.
- L-Aspartate <=> L-Asparagine. ATP + L-Aspartate + L-Glutamine + H2O <=> AMP + Diphosphate + L-Asparagine + L-Glutamate (R00578, EC 6.3.5.4). Catalysed by asparagine synthase (glutamine-hydrolysing): AsnS (109410717), 109410888.
- L-Aspartate => N6-(1,2-Dicarboxyethyl)-AMP. GTP + IMP + L-Aspartate <=> GDP + Orthophosphate + N6-(1,2-Dicarboxyethyl)-AMP (R01135, EC 6.3.4.4). Catalysed by adenylosuccinate synthase: 109400090, Adss (109621577).
- N6-(1,2-Dicarboxyethyl)-AMP => Fumarate. N6-(1,2-Dicarboxyethyl)-AMP <=> Fumarate + AMP (R01083, EC 4.3.2.2). Catalysed by adenylosuccinate lyase: 109405199, Adsl (109412873).
- L-Aspartate => N-Carbamoyl-L-aspartate. Carbamoyl phosphate + L-Aspartate <=> Orthophosphate + N-Carbamoyl-L-aspartate (R01397, EC 2.1.3.2). Catalysed by carbamoyl-phosphate synthase / aspartate carbamoyltransferase / dihydroorotase: 109397692, rudimentary.
- L-Aspartate => N-(L-Arginino)succinate. ATP + L-Citrulline + L-Aspartate <=> AMP + Diphosphate + N-(L-Arginino)succinate (R01954, EC 6.3.4.5). Catalysed by argininosuccinate synthase: Ass (109423053), 115260490.
- N-(L-Arginino)succinate => Fumarate. N-(L-Arginino)succinate <=> Fumarate + L-Arginine (R01086, EC 4.3.2.1). Catalysed by argininosuccinate lyase: Argl (109427591), 109621901.

Modules complete in this genome:
- GABA (gamma-Aminobutyrate) shunt (M00027)
